Pathway: Protein export - Sporosarcina oncorhynchi
KEGG pathway sow03060
Organism: Sporosarcina oncorhynchi (Prokaryotes > Bacteria > Bacilli > Sporosarcina)
Projected from a reference pathway through KEGG orthologs, so not all of it need apply to this organism.
Class: Genetic Information Processing > Folding, sorting and degradation

The protein export is the active transport of proteins from the cytoplasm to the exterior of the cell, or to the periplasmic compartment in Gram-negative bacteria. The sec dependent pathway is the general protein export system that transports newly synthesized proteins into or across the cell membrane. The translocation channel is formed from a conserved trimeric membrane protein complex, called the Sec61/SecY complex. The twin-arginine translocation (Tat) pathway is another protein transport system that transports folded proteins in bacteria, archaea, and chloroplasts. Many Tat systems comprise three functionally different membrane proteins, TatA, TatB, and TatC, but TatA and TatE seem to have overlapping functions, with TatA having by far the more important role.

## Genes
  secY (QWT69_15690): (GenBank) preprotein translocase subunit SecY [K03076]
  secE (QWT69_15865): (GenBank) preprotein translocase subunit SecE [K03073]
  secG (QWT69_11510): (GenBank) preprotein translocase subunit SecG [K03075]
  secDF (QWT69_06525): (GenBank) protein translocase subunit SecDF [K12257]
  yajC (QWT69_06505): (GenBank) preprotein translocase subunit YajC [K03210]
  yidC (QWT69_14815): (GenBank) membrane protein insertase YidC [K03217]
  yidC (QWT69_17240): (GenBank) membrane protein insertase YidC [K03217]
  secA2 (QWT69_04115): (GenBank) accessory Sec system translocase SecA2 [K03070; EC 7.4.2.8]
  secA (QWT69_04535): (GenBank) preprotein translocase subunit SecA [K03070; EC 7.4.2.8]
  ffh (QWT69_09270): (GenBank) signal recognition particle protein [K03106; EC 3.6.5.4]
  ffs (QWT69_00175): (GenBank) signal recognition particle sRNA large type [K01983]
  ftsY (QWT69_09280): (GenBank) signal recognition particle-docking protein FtsY [K03110]
  QWT69_01710: ArsA family ATPase [K01551; EC 7.3.2.7, 7.3.-.-]
  tatA (QWT69_01000): (GenBank) twin-arginine translocase TatA/TatE family subunit [K03116]
  QWT69_14535: twin-arginine translocase TatA/TatE family subunit [K03116]
  tatC (QWT69_01005): (GenBank) twin-arginine translocase subunit TatC [K03118]
  tatC (QWT69_14530): (GenBank) twin-arginine translocase subunit TatC [K03118]
  lepB (QWT69_09240): (GenBank) signal peptidase I [K03100; EC 3.4.21.89]
  lepB (QWT69_10495): (GenBank) signal peptidase I [K03100; EC 3.4.21.89]
  lspA (QWT69_09470): (GenBank) signal peptidase II [K03101; EC 3.4.23.36]
  QWT69_02865: signal peptidase I [K13280; EC 3.4.21.89]
  QWT69_03000: signal peptidase I [K13280; EC 3.4.21.89]
